EMBL GEMs Paenibacillus sanguinis 2301083 DSM 16941: Tyrosine, Tryptophan, and Phenylalanine Metabolism
Organism: Paenibacillus sanguinis 2301083 DSM 16941
21 reactions and 25 genes.
The model file names no subsystems; reactions are grouped by the subsystem or pathway that their identifiers have in BiGG, VMH, KEGG or MetaCyc, so a group may be only a fragment of its pathway.

1. 3-deoxy-D-arabino-heptulosonate 7-phosphate synthetase, EC 2.5.1.54
   D-Erythrose 4-phosphate + H2O + Phosphoenolpyruvate => 2-Dehydro-3-deoxy-D-arabino-heptonate 7-phosphate + Phosphate  (cytosol)
   Genes: WP_018753094.1

2. 3-dehydroquinate synthase, EC 4.2.3.4
   2-Dehydro-3-deoxy-D-arabino-heptonate 7-phosphate => 3-Dehydroquinate + Phosphate  (cytosol)
   Genes: WP_018751401.1

3. 3-dehydroquinate dehydratase, irreversible, EC 4.2.1.10
   3-Dehydroquinate => 3-Dehydroshikimate + H2O  (cytosol)
   Genes: WP_018751523.1

4. Shikimate dehydrogenase, EC 1.1.1.282
   3-Dehydroshikimate + H+ + NADPH <=> NADP+ + Shikimate  (cytosol)
   Genes: WP_018752634.1

5. Shikimate kinase, EC 2.7.1.71
   ATP + Shikimate => ADP + H+ + Shikimate 5-phosphate  (cytosol)
   Genes: WP_051082434.1

6. 3-phosphoshikimate 1-carboxyvinyltransferase, EC 2.5.1.19
   Phosphoenolpyruvate + Shikimate 5-phosphate <=> 5-O-(1-Carboxyvinyl)-3-phosphoshikimate + Phosphate  (cytosol)
   Genes: WP_018751614.1

7. Chorismate synthase, EC 4.2.3.5
   5-O-(1-Carboxyvinyl)-3-phosphoshikimate => Chorismate + Phosphate  (cytosol)
   Genes: WP_018751402.1

8. Anthranilate synthase, EC 4.1.3.27
   Chorismate + L-Glutamine => Anthranilate + L-Glutamate + H+ + Pyruvate  (cytosol)
   Genes: WP_018753559.1 or (WP_018751399.1 and WP_018753559.1) or (WP_018753558.1 and WP_018753559.1)

9. Anthranilate phosphoribosyltransferase, EC 2.4.2.18
   Anthranilate + 5-Phospho-alpha-D-ribose 1-diphosphate => Diphosphate + N-(5-Phospho-D-ribosyl)anthranilate  (cytosol)
   Genes: WP_018753559.1 or WP_026263371.1

10. Phosphoribosylanthranilate isomerase (irreversible), EC 5.3.1.24
   N-(5-Phospho-D-ribosyl)anthranilate => 1-(2-Carboxyphenylamino)-1-deoxy-D-ribulose 5-phosphate  (cytosol)
   Genes: WP_018751396.1

11. Indole-3-glycerol-phosphate synthase, EC 4.1.1.48
   1-(2-Carboxyphenylamino)-1-deoxy-D-ribulose 5-phosphate + H+ => C'-(3-Indolyl)-glycerol 3-phosphate + CO2 + H2O  (cytosol)
   Genes: WP_018751397.1

12. Tryptophan synthase (indoleglycerol phosphate), EC 4.2.1.20
   C'-(3-Indolyl)-glycerol 3-phosphate + L-Serine => Glyceraldehyde 3-phosphate + H2O + L-Tryptophan  (cytosol)
   Genes: WP_018751395.1 and WP_026263370.1

13. Tryptophan synthase (indoleglycerol phosphate), EC 4.2.1.20
   C'-(3-Indolyl)-glycerol 3-phosphate => Glyceraldehyde 3-phosphate + Indole  (cytosol)
   Genes: WP_026263370.1

14. Tryptophan synthase (indole), EC 4.2.1.20
   Indole + L-Serine => H2O + L-Tryptophan  (cytosol)
   Genes: WP_018751395.1

15. Phenylalanine transaminase, EC 2.6.1.9
   2-Oxoglutarate + L-Phenylalanine <=> L-Glutamate + Phenylpyruvate  (cytosol)
   Genes: WP_018751105.1 or WP_018751393.1 or WP_018751876.1 or WP_018753067.1 or WP_018753217.1 or WP_040677193.1

16. Tyrosine transaminase, EC 2.6.1.1, 2.6.1.5, 2.6.1.57
   2-Oxoglutarate + L-Tyrosine <=> 3-(4-Hydroxyphenyl)pyruvate + L-Glutamate  (cytosol)
   Genes: WP_018751105.1 or WP_018751393.1 or WP_018751876.1 or WP_018753067.1 or WP_018753217.1 or WP_040677193.1

17. Indolepyruvate ferredoxin oxidoreductase (phenylpyvurate)
   CoA + Phenylpyruvate + Ferredoxin (oxidized form 4:2) <=> CO2 + H+ + Phenylacetyl-CoA + Ferredoxin (reduced form 4:2)  (cytosol)

18. Chorismate mutase, EC 5.4.99.5
   Chorismate => Prephenate  (cytosol)
   Genes: WP_018751400.1 or WP_018752367.1 or WP_018753094.1

19. Prephenate dehydrogenase, EC 1.3.1.12
   NAD+ + Prephenate => 3-(4-Hydroxyphenyl)pyruvate + CO2 + NADH  (cytosol)
   Genes: WP_018751392.1

20. Prephenate dehydratase, EC 4.2.1.91
   H+ + Prephenate => CO2 + H2O + Phenylpyruvate  (cytosol)
   Genes: WP_018752371.1

21. Indole 3 pyruvate decarboxylase, EC 4.1.1.74
   H+ + Indolepyruvate <=> CO2 + Indole 3 acetaldehyde  (cytosol)

Genes: WP_018753559.1, WP_026263371.1, WP_018751399.1, WP_018753558.1, WP_018751400.1, WP_018752367.1, WP_018753094.1, WP_018751402.1, WP_018751401.1, WP_018751523.1, WP_018751397.1, WP_018751105.1, WP_018751393.1, WP_018751876.1, WP_018753067.1, WP_018753217.1, WP_040677193.1, WP_018751392.1, WP_018752371.1, WP_018751396.1, WP_018751614.1, WP_018752634.1, WP_051082434.1, WP_018751395.1, WP_026263370.1